Galactose metabolism in Ascaris lumbricoides

Class: Carbohydrate metabolism. Proteins placed by automatic annotation (unreviewed entries).

Member: UDP-glucose--hexose-1-phosphate uridylyltransferase (EC 2.7.7.12). Genes: A0A0M3I0I7, A0A0M3IH82
  alpha-D-galactose 1-phosphate + UDP-alpha-D-glucose = alpha-D-glucose 1-phosphate + UDP-alpha-D-galactose [RHEA:13989]
Member: aldose 1-epimerase (EC 5.1.3.3). Genes: A0A0M3IJ60
  alpha-D-galactose = beta-D-galactose [RHEA:28675]
